Pathway: Arginine biosynthesis - Paracoccus albus
KEGG pathway pals00220
Organism: Paracoccus albus (Prokaryotes > Bacteria > Alphaproteobacteria > Paracoccus)
Projected from a reference pathway through KEGG orthologs, so not all of it need apply to this organism.
Only part of this genome's gene assignments is listed here.
Class: Metabolism > Amino acid metabolism

## Ornithine biosynthesis, glutamate => ornithine (module M00028, complete in this genome)
1) L-Glutamate => N-Acetyl-L-glutamate. Acetyl-CoA + L-Glutamate <=> CoA + N-Acetyl-L-glutamate (R00259, EC 2.3.1.1). Catalysed by glutamate N-acetyltransferase / amino-acid N-acetyltransferase: argJ (PAF20_00660).
2) N-Acetyl-L-glutamate => N-Acetyl-L-glutamate 5-phosphate. ATP + N-Acetyl-L-glutamate <=> ADP + N-Acetyl-L-glutamate 5-phosphate (R02649, EC 2.7.2.8). Catalysed by acetylglutamate kinase: argB (PAF20_10125).
3) N-Acetyl-L-glutamate 5-phosphate => N-Acetyl-L-glutamate 5-semialdehyde. N-Acetyl-L-glutamate 5-semialdehyde + Orthophosphate + NADP+ <=> N-Acetyl-L-glutamate 5-phosphate + NADPH + H+ (R03443, EC 1.2.1.38). Catalysed by N-acetyl-gamma-glutamyl-phosphate reductase: argC (PAF20_00355).
4) N-Acetyl-L-glutamate 5-semialdehyde => N-Acetylornithine. N-Acetylornithine + 2-Oxoglutarate <=> N-Acetyl-L-glutamate 5-semialdehyde + L-Glutamate (R02283, EC 2.6.1.11). Catalysed by acetylornithine/N-succinyldiaminopimelate aminotransferase: PAF20_16115.
5) N-Acetylornithine <=> L-Ornithine. N-Acetylornithine + L-Glutamate <=> L-Ornithine + N-Acetyl-L-glutamate (R02282, EC 2.3.1.35). Catalysed by glutamate N-acetyltransferase / amino-acid N-acetyltransferase: argJ.

## Arginine biosynthesis, ornithine => arginine (module M00844, complete in this genome)
1) Carbamoyl phosphate + L-Ornithine => L-Citrulline. Carbamoyl phosphate + L-Ornithine <=> Orthophosphate + L-Citrulline (R01398, EC 2.1.3.3). Catalysed by ornithine carbamoyltransferase: argF (PAF20_16125).
2) L-Citrulline + L-Aspartate => N-(L-Arginino)succinate. ATP + L-Citrulline + L-Aspartate <=> AMP + Diphosphate + N-(L-Arginino)succinate (R01954, EC 6.3.4.5). Catalysed by argininosuccinate synthase: PAF20_15845.
3) N-(L-Arginino)succinate => L-Arginine + Fumarate. N-(L-Arginino)succinate <=> Fumarate + L-Arginine (R01086, EC 4.3.2.1). Catalysed by argininosuccinate lyase: argH (PAF20_00965).

## Ornithine-ammonia cycle (module M00978, partly present)
1) Ammonia => L-Glutamine. ATP + L-Glutamate + Ammonia <=> ADP + Orthophosphate + L-Glutamine (R00253, EC 6.3.1.2). Catalysed by glutamine synthetase: PAF20_01095, PAF20_01130, glnA (PAF20_01400), PAF20_06395, PAF20_17305.
2) L-Glutamine => Carbamoyl phosphate. 2 ATP + L-Glutamine + HCO3- + H2O <=> 2 ADP + Orthophosphate + L-Glutamate + Carbamoyl phosphate (R00575, EC 6.3.5.5). Catalysed by carbamoyl-phosphate synthase large subunit: carB (PAF20_00480); carbamoyl-phosphate synthase small subunit: carA (PAF20_12255).
3) Carbamoyl phosphate => L-Citrulline. Reaction R01398 (argF), as in step 1 of module M00844.
4) L-Citrulline => N-(L-Arginino)succinate. Reaction R01954 (PAF20_15845), as in step 2 of module M00844.
5) N-(L-Arginino)succinate => L-Arginine. Reaction R01086 (argH), as in step 3 of module M00844.
6) L-Arginine => CO2 + Ammonia. Reaction R13308.

## Further reactions
- L-Arginine => L-Ornithine + Urea. L-Arginine + H2O <=> L-Ornithine + Urea (R00551, EC 3.5.3.1). Catalysed by arginase: rocF (PAF20_00510).
- L-Glutamate <=> Ammonia. L-Glutamate + NAD+ + H2O <=> 2-Oxoglutarate + Ammonia + NADH + H+ (R00243, EC 1.4.1.3). Catalysed by glutamate dehydrogenase (NAD(P)+): PAF20_00310.
- L-Glutamate <=> Ammonia. L-Glutamate + NADP+ + H2O <=> 2-Oxoglutarate + Ammonia + NADPH + H+ (R00248, EC 1.4.1.3). Catalysed by glutamate dehydrogenase (NAD(P)+): PAF20_00310.
- L-Glutamine => Ammonia. L-Glutamine + H2O <=> L-Glutamate + Ammonia (R00256, EC 3.5.1.2, 6.3.5.5). Catalysed by glutaminase: PAF20_03045; carbamoyl-phosphate synthase large subunit: carB; carbamoyl-phosphate synthase small subunit: carA; phosphoribosylformylglycinamidine synthase subunit PurQ / glutaminase: purQ (PAF20_09125).
- Urea => Ammonia + HCO3-. Urea + 2 H2O <=> HCO3- + 2 Ammonia (R13420, EC 3.5.1.5). Catalysed by urease subunit alpha: ureC (PAF20_14060); urease subunit beta: PAF20_14065; urease subunit gamma: PAF20_14075.
- 2-Oxoglutarate => L-Glutamate. L-Aspartate + 2-Oxoglutarate <=> Oxaloacetate + L-Glutamate (R00355, EC 2.6.1.1). Catalysed by aspartate aminotransferase: PAF20_02575.

## Modules complete in this genome
- Ornithine biosynthesis, glutamate => ornithine (M00028)
- Arginine biosynthesis, ornithine => arginine (M00844)
